Organism: Caballeronia concitans. Proteins placed by automatic annotation (unreviewed entries).

Sub-pathway: D-ribose 5-phosphate from D-ribulose 5-phosphate (non-oxidative stage)
Step 1 of 1: ribose-5-phosphate isomerase (EC 5.3.1.6). Genes: rpiA (AWB72_05239, A0A658R4G8)
  aldehydo-D-ribose 5-phosphate = D-ribulose 5-phosphate [RHEA:14657]

Sub-pathway: D-glyceraldehyde 3-phosphate and beta-D-fructose 6-phosphate from D-ribose 5-phosphate and D-xylulose 5-phosphate (non-oxidative stage)
Step 2 of 3: transaldolase (EC 2.2.1.2). Genes: tal (AWB72_01080, A0A658QSX7)
  D-sedoheptulose 7-phosphate + D-glyceraldehyde 3-phosphate = D-erythrose 4-phosphate + beta-D-fructose 6-phosphate [RHEA:17053]

Sub-pathway: D-ribulose 5-phosphate from D-glucose 6-phosphate (oxidative stage)
Step 1 of 3: glucose-6-phosphate dehydrogenase (NADP(+)) (EC 1.1.1.49); glucose-6-phosphate dehydrogenase [NAD(P)(+)] (EC 1.1.1.363). Genes: zwf (AWB72_00967, A0A658QSJ1), zwf (AWB72_02175, A0A658QW53), zwf (AWB72_03720, A0A658R073)
  D-glucose 6-phosphate + NADP(+) = 6-phospho-D-glucono-1,5-lactone + NADPH + H(+) [RHEA:15841]
Step 2 of 3: 6-phosphogluconolactonase (EC 3.1.1.31). Genes: pgl (AWB72_00968, A0A658QSI8)
  6-phospho-D-glucono-1,5-lactone + H2O = 6-phospho-D-gluconate + H(+) [RHEA:12556]
Step 3 of 3: phosphogluconate dehydrogenase (NADP(+)-dependent, decarboxylating) (EC 1.1.1.44). Genes: AWB72_04103 (A0A658R1F0)
  6-phospho-D-gluconate + NADP(+) = D-ribulose 5-phosphate + CO2 + NADPH [RHEA:10116]

Not placed at a step:
Other members. Genes: AWB72_03093 (A0A658QYL7)

Pathway: pentose phosphate pathway (carbohydrate degradation) in Caballeronia concitans.
